Dimethylallyl diphosphate biosynthesis in Pseudoluteimonas lycopersici

Class: Isoprenoid biosynthesis. Proteins placed by automatic annotation (unreviewed entries).

Sub-pathway: dimethylallyl diphosphate from (2E)-4-hydroxy-3-methylbutenyl diphosphate
Step 1 of 1: 4-hydroxy-3-methylbut-2-enyl diphosphate reductase (EC 1.17.7.4). Genes: ispH (FNZ56_04735, A0A516V3W2)
  isopentenyl diphosphate + 2 oxidized [2Fe-2S]-[ferredoxin] + H2O = (2E)-4-hydroxy-3-methylbut-2-enyl diphosphate + 2 reduced [2Fe-2S]-[ferredoxin] + 2 H(+) [RHEA:24488]
  dimethylallyl diphosphate + 2 oxidized [2Fe-2S]-[ferredoxin] + H2O = (2E)-4-hydroxy-3-methylbut-2-enyl diphosphate + 2 reduced [2Fe-2S]-[ferredoxin] + 2 H(+) [RHEA:24825]
